A KEGG organism pathway
Organism: Ralstonia insidiosa (Prokaryotes > Bacteria > Betaproteobacteria > Ralstonia)
Derived from the reference map by orthology, which does not show that the pathway is active here.

[Reaction sequence 1]
(1) Acetyl-CoA + Oxaloacetate <=> Citrate. Citrate + CoA <=> Acetyl-CoA + H2O + Oxaloacetate (R00351, EC 2.3.3.1, 2.3.3.5). Catalysed by citrate synthase: gltA (ACS15_1177), ACS15_3673; 2-methylcitrate synthase: ACS15_5553.
(2) Citrate <=> cis-Aconitate. Citrate <=> cis-Aconitate + H2O (R01325, EC 4.2.1.3). Catalysed by aconitate hydratase 2 / 2-methylisocitrate dehydratase: acnB (ACS15_1597); aconitate hydratase A / 2-methylisocitrate dehydratase: acnA (ACS15_1164).
(3) cis-Aconitate <=> Isocitrate. Isocitrate <=> cis-Aconitate + H2O (R01900, EC 4.2.1.3). Catalysed by aconitate hydratase 2 / 2-methylisocitrate dehydratase: acnB; aconitate hydratase A / 2-methylisocitrate dehydratase: acnA.
(4) Isocitrate => Glyoxylate. Isocitrate <=> Succinate + Glyoxylate (R00479, EC 4.1.3.1). Catalysed by isocitrate/methylisocitrate lyase: aceA (ACS15_2003), ACS15_3960.
(5) Acetyl-CoA + Glyoxylate <=> (S)-Malate. (S)-Malate + CoA <=> Acetyl-CoA + H2O + Glyoxylate (R00472, EC 2.3.3.9). Catalysed by malate synthase: aceB (ACS15_1995).
(6) (S)-Malate <=> Oxaloacetate. (S)-Malate + NAD+ <=> Oxaloacetate + NADH + H+ (R00342, EC 1.1.1.37). Catalysed by malate dehydrogenase: mdh (ACS15_1169).

[Further reactions]
Acetyl-CoA => Acetoacetyl-CoA. 2 Acetyl-CoA <=> CoA + Acetoacetyl-CoA (R00238, EC 2.3.1.9). Catalysed by acetyl-CoA C-acetyltransferase: ACS15_0195, ACS15_0550, ACS15_1570, bktB (ACS15_1577), thlA (ACS15_4792), ACS15_5401.
Acetoacetyl-CoA => (R)-3-Hydroxybutanoyl-CoA. (R)-3-Hydroxybutanoyl-CoA + NADP+ <=> Acetoacetyl-CoA + NADPH + H+ (R01977, EC 1.1.1.36). Catalysed by acetoacetyl-CoA reductase: phbB-1 (ACS15_1571).
2-Phosphoglycolate => Glycolate. 2-Phosphoglycolate + H2O <=> Glycolate + Orthophosphate (R01334, EC 3.1.3.18). Catalysed by phosphoglycolate phosphatase: ACS15_2357, ACS15_3187.
Glycolate + Oxygen <=> Glyoxylate + Hydrogen peroxide (R00475, EC 1.1.3.15). Catalysed by glycolate dehydrogenase FAD-linked subunit: ACS15_2919; glycolate dehydrogenase FAD-binding subunit: ACS15_2921; glycolate dehydrogenase iron-sulfur subunit: ACS15_2922.
Hydrogen peroxide => Oxygen. 2 Hydrogen peroxide <=> Oxygen + 2 H2O (R00009, EC 1.11.1.6). Catalysed by catalase: ACS15_1415, ACS15_2715.
Glyoxylate + L-Glutamate => 2-Oxoglutarate + Glycine. Glycine + 2-Oxoglutarate <=> Glyoxylate + L-Glutamate (R00372, EC 2.6.1.-). Catalysed by 2-aminoadipate transaminase: ACS15_0116, ACS15_2422, ACS15_5177.
Glyoxylate => Glycine. L-Alanine + Glyoxylate <=> Pyruvate + Glycine (R00369, EC 2.6.1.-). Catalysed by 2-aminoadipate transaminase: ACS15_0116, ACS15_2422, ACS15_5177.
Glycine => L-Serine. 5,10-Methylenetetrahydrofolate + Glycine + H2O <=> Tetrahydrofolate + L-Serine (R00945, EC 2.1.2.1). Catalysed by glycine hydroxymethyltransferase: ACS15_0832.
Hydroxypyruvate => D-Glycerate. D-Glycerate + NAD+ <=> Hydroxypyruvate + NADH + H+ (R01388, EC 1.1.1.81). Catalysed by glyoxylate/hydroxypyruvate/2-ketogluconate reductase: ACS15_2366; glyoxylate/hydroxypyruvate reductase: ACS15_0181, ACS15_4111.
Hydroxypyruvate => D-Glycerate. D-Glycerate + NADP+ <=> Hydroxypyruvate + NADPH + H+ (R01392, EC 1.1.1.79, 1.1.1.81). Catalysed by glyoxylate/hydroxypyruvate/2-ketogluconate reductase: ACS15_2366; glyoxylate/hydroxypyruvate reductase: ACS15_0181, ACS15_4111.
Glycine => Ammonia. Glycine + Tetrahydrofolate + NAD+ <=> 5,10-Methylenetetrahydrofolate + Ammonia + CO2 + NADH + H+ (R01221, EC 1.4.1.27). Catalysed by glycine cleavage system P protein (glycine dehydrogenase): gcvP (ACS15_3589); dihydrolipoyl dehydrogenase: ACS15_1537, ACS15_2101; glycine cleavage system T protein (aminomethyltransferase): gcvT (ACS15_3587); glycine cleavage system H protein: gcvH (ACS15_3588).
Glyoxylate => 2-Hydroxy-3-oxopropanoate. 2 Glyoxylate <=> 2-Hydroxy-3-oxopropanoate + CO2 (R00013, EC 4.1.1.47). Catalysed by tartronate-semialdehyde synthase: gcl (ACS15_3577).
Formate <=> CO2. Formate + NAD+ <=> H+ + CO2 + NADH (R00519, EC 1.17.1.9). Catalysed by formate dehydrogenase major subunit: ACS15_2615; formate dehydrogenase iron-sulfur subunit: ACS15_2614; formate dehydrogenase subunit gamma: ACS15_2612.
Glycolaldehyde <=> Glycolate. Glycolaldehyde + NAD+ + H2O <=> Glycolate + NADH + H+ (R01333, EC 1.2.1.21). Catalysed by lactaldehyde dehydrogenase / glycolaldehyde dehydrogenase: ACS15_3979.
Glycolate <=> Glyoxylate. Glycolate + NADP+ <=> Glyoxylate + NADPH + H+ (R00465, EC 1.1.1.79). Catalysed by glyoxylate/hydroxypyruvate/2-ketogluconate reductase: ACS15_2366; glyoxylate/hydroxypyruvate reductase: ACS15_0181, ACS15_4111.
Glycolate => Glyoxylate. Glycolate + Acceptor <=> Glyoxylate + Reduced acceptor (R00476, EC 1.1.99.14). Catalysed by glycolate dehydrogenase FAD-linked subunit: ACS15_2919; glycolate dehydrogenase FAD-binding subunit: ACS15_2921; glycolate dehydrogenase iron-sulfur subunit: ACS15_2922.
Hydroxypyruvate <=> 2-Hydroxy-3-oxopropanoate (R01394, EC 5.3.1.22). Catalysed by hydroxypyruvate isomerase: hyi (ACS15_3578).
D-Glycerate <=> 2-Hydroxy-3-oxopropanoate. D-Glycerate + NAD+ <=> 2-Hydroxy-3-oxopropanoate + NADH + H+ (R01745, EC 1.1.1.60). Catalysed by 2-hydroxy-3-oxopropionate reductase: ACS15_2673, ACS15_3579, ACS15_4615.
D-Glycerate <=> 2-Hydroxy-3-oxopropanoate. D-Glycerate + NADP+ <=> 2-Hydroxy-3-oxopropanoate + NADPH + H+ (R01747, EC 1.1.1.60). Catalysed by 2-hydroxy-3-oxopropionate reductase: ACS15_2673, ACS15_3579, ACS15_4615.
D-Glycerate => 2-Phospho-D-glycerate. D-Glycerate + ATP <=> 2-Phospho-D-glycerate + ADP (R08572, EC 2.7.1.165). Catalysed by glycerate 2-kinase: ACS15_3989.
Acetate => Acetyl-CoA. ATP + Acetate + CoA <=> AMP + Diphosphate + Acetyl-CoA (R00235, EC 6.2.1.1). Catalysed by acetyl-CoA synthetase: acs (ACS15_1222), ACS15_4031, ACS15_5715.
4-Hydroxy-2-oxoglutarate <=> Pyruvate + Glyoxylate (R00470, EC 4.1.3.42). Catalysed by 2-dehydro-3-deoxyphosphogluconate aldolase / (4S)-4-hydroxy-2-oxoglutarate aldolase: eda (ACS15_4116).
N-Formylderivatives => Formate. 10-Formyltetrahydrofolate + H2O <=> Formate + Tetrahydrofolate (R00944, EC 3.5.1.10). Catalysed by formyltetrahydrofolate deformylase: purU (ACS15_1255).
N-Formylderivatives => Formate. L-Formylkynurenine + H2O <=> Formate + L-Kynurenine (R01959, EC 3.5.1.9). Catalysed by arylformamidase: kynB (ACS15_0862).
meso-Tartaric acid <=> 2-Hydroxy-3-oxosuccinate. meso-Tartaric acid + NAD+ <=> 2-Hydroxy-3-oxosuccinate + NADH + H+ (R02545, EC 1.1.1.93). Catalysed by tartrate dehydrogenase/decarboxylase / D-malate dehydrogenase: ACS15_0489.
(R,R)-Tartaric acid <=> 2-Hydroxy-3-oxosuccinate. (R,R)-Tartaric acid + NAD+ <=> 2-Hydroxy-3-oxosuccinate + NADH + H+ (R06180, EC 1.1.1.93). Catalysed by tartrate dehydrogenase/decarboxylase / D-malate dehydrogenase: ACS15_0489.

This pathway is Glyoxylate and dicarboxylate metabolism - Ralstonia insidiosa.
KEGG pathway rin00630
Class: Metabolism > Carbohydrate metabolism

[Modules complete in this genome]
Glyoxylate cycle (M00012)
Glycine cleavage system (M00621)
